Terpenoid backbone biosynthesis - Hymenobacter latericius
KEGG pathway hyq00900
Organism: Hymenobacter latericius (Prokaryotes > Bacteria > Bacteroidota > Hymenobacter)
The steps and any description are KEGG's general ones. This genome's genes are matched to them by orthology.
Only part of this genome's gene assignments is listed here.
Class: Metabolism > Metabolism of terpenoids and polyketides

Terpenoids, also known as isoprenoids, are a large class of natural products consisting of isoprene (C5) units. There are two biosynthetic pathways, the mevalonate pathway and the non-mevalonate pathway or the MEP/DOXP pathway, for the terpenoid building blocks: isopentenyl diphosphate (IPP) and dimethylallyl diphosphate (DMAPP). The action of prenyltransferases then generates higher-order building blocks: geranyl diphosphate (GPP), farsenyl diphosphate (FPP), and geranylgeranyl diphosphate (GGPP), which are the precursors of monoterpenoids (C10), sesquiterpenoids (C15), and diterpenoids (C20), respectively. Condensation of these building blocks gives rise to the precursors of sterols (C30) and carotenoids (C40). The MEP/DOXP pathway is absent in higher animals and fungi, but in green plants the MEP/DOXP and mevalonate pathways co-exist in separate cellular compartments. The MEP/DOXP pathway, operating in the plastids, is responsible for the formation of essential oil monoterpenes and linalyl acetate, some sesquiterpenes, diterpenes, and carotenoids and phytol. The mevalonate pathway, operating in the cytosol, gives rise to triterpenes, sterols, and most sesquiterpenes.

## Reactions
- 2-C-Methyl-D-erythritol 2,4-cyclodiphosphate => 1-Hydroxy-2-methyl-2-butenyl 4-diphosphate. 2-C-Methyl-D-erythritol 2,4-cyclodiphosphate + 2 Reduced ferredoxin <=> 1-Hydroxy-2-methyl-2-butenyl 4-diphosphate + H2O + 2 Oxidized ferredoxin (R08689, EC 1.17.7.1). Catalysed by (E)-4-hydroxy-3-methylbut-2-enyl-diphosphate synthase: ispG (OIS50_04130).
- 2-C-Methyl-D-erythritol 2,4-cyclodiphosphate => 1-Hydroxy-2-methyl-2-butenyl 4-diphosphate. 1-Hydroxy-2-methyl-2-butenyl 4-diphosphate + H2O + Oxidized flavodoxin <=> 2-C-Methyl-D-erythritol 2,4-cyclodiphosphate + Reduced flavodoxin (R10859, EC 1.17.7.3). Catalysed by (E)-4-hydroxy-3-methylbut-2-enyl-diphosphate synthase: ispG.
